Pyruvate metabolism - Pseudomonas versuta
KEGG pathway ppsy00620
Organism: Pseudomonas versuta (Prokaryotes > Bacteria > other Gammaproteobacteria > Pseudomonas)
Projected from a reference pathway through KEGG orthologs, so not all of it need apply to this organism.
Class: Metabolism > Carbohydrate metabolism

Pyruvate oxidation, pyruvate => acetyl-CoA (module M00307, complete in this genome)
Step 1: Pyruvate + Thiamin diphosphate => 2-(alpha-Hydroxyethyl)thiamine diphosphate. Pyruvate + Thiamin diphosphate <=> 2-(alpha-Hydroxyethyl)thiamine diphosphate + CO2 (R00014, EC 1.2.4.1). Catalysed by pyruvate dehydrogenase E1 component: aceE (AOC04_18375).
Step 2: 2-(alpha-Hydroxyethyl)thiamine diphosphate + Enzyme N6-(lipoyl)lysine <=> [Dihydrolipoyllysine-residue acetyltransferase] S-acetyldihydrolipoyllysine + Thiamin diphosphate (R03270, EC 1.2.4.1). Catalysed by pyruvate dehydrogenase E1 component: aceE.
Step 3: [Dihydrolipoyllysine-residue acetyltransferase] S-acetyldihydrolipoyllysine <=> Acetyl-CoA + Enzyme N6-(dihydrolipoyl)lysine. Acetyl-CoA + Enzyme N6-(dihydrolipoyl)lysine <=> CoA + [Dihydrolipoyllysine-residue acetyltransferase] S-acetyldihydrolipoyllysine (R02569, EC 2.3.1.12). Catalysed by pyruvate dehydrogenase E2 component (dihydrolipoyllysine-residue acetyltransferase): AOC04_18380, AOC04_22965.
Alternative to steps 1-3: Pyruvate => Acetyl-CoA. Pyruvate + CoA + NAD+ <=> Acetyl-CoA + CO2 + NADH + H+ (R00209, EC 1.2.1.104). Catalysed by pyruvate dehydrogenase E1 component: aceE; dihydrolipoyl dehydrogenase: AOC04_04470, AOC04_11820, AOC04_22970; pyruvate dehydrogenase E2 component (dihydrolipoyllysine-residue acetyltransferase): AOC04_18380, AOC04_22965.
Step 4: Enzyme N6-(dihydrolipoyl)lysine <=> Enzyme N6-(lipoyl)lysine. Enzyme N6-(dihydrolipoyl)lysine + NAD+ <=> Enzyme N6-(lipoyl)lysine + NADH + H+ (R07618, EC 1.8.1.4). Catalysed by dihydrolipoyl dehydrogenase: AOC04_04470, AOC04_11820, AOC04_22970.

C4-dicarboxylic acid cycle, NADP - malic enzyme type (module M00172, partly present)
Step 1: Phosphoenolpyruvate => Oxaloacetate. Orthophosphate + Oxaloacetate <=> H2O + Phosphoenolpyruvate + CO2 (R00345, EC 4.1.1.31). Catalysed by phosphoenolpyruvate carboxylase: AOC04_15285.
Step 2: Oxaloacetate <=> (S)-Malate. Reaction R00343. No gene is listed for this step.
Step 3: (S)-Malate <=> Pyruvate + CO2. (S)-Malate + NADP+ <=> Pyruvate + CO2 + NADPH + H+ (R00216, EC 1.1.1.40). Catalysed by malate dehydrogenase (oxaloacetate-decarboxylating)(NADP+): AOC04_18685.
Step 4: Pyruvate <=> Phosphoenolpyruvate. Reaction R00206. No gene is listed for this step.

Further reactions
Acetyl-CoA <=> Acetyl phosphate. Acetyl-CoA + Orthophosphate <=> CoA + Acetyl phosphate (R00230, EC 2.3.1.8). Catalysed by phosphate acetyltransferase: AOC04_16010.
Phosphoenolpyruvate => Pyruvate. ATP + Pyruvate <=> ADP + Phosphoenolpyruvate (R00200, EC 2.7.1.40). Catalysed by pyruvate kinase: AOC04_02860.
Acetate <=> Acetyl adenylate. ATP + Acetate <=> Diphosphate + Acetyl adenylate (R00316, EC 6.2.1.1). Catalysed by acetyl-CoA synthetase: AOC04_06500, AOC04_14515.
Acetyl adenylate <=> Acetyl-CoA. Acetyl adenylate + CoA <=> AMP + Acetyl-CoA (R00236, EC 6.2.1.1). Catalysed by acetyl-CoA synthetase: AOC04_06500, AOC04_14515.
Acetyl-CoA => Acetoacetyl-CoA. 2 Acetyl-CoA <=> CoA + Acetoacetyl-CoA (R00238, EC 2.3.1.9). Catalysed by acetyl-CoA C-acetyltransferase: AOC04_06510, AOC04_10100, AOC04_16730, AOC04_17480.
Acetyl-CoA => (S)-Malate. (S)-Malate + CoA <=> Acetyl-CoA + H2O + Glyoxylate (R00472, EC 2.3.3.9). Catalysed by malate synthase: AOC04_22160.
Pyruvate => Oxaloacetate. ATP + Pyruvate + HCO3- <=> ADP + Orthophosphate + Oxaloacetate (R00344, EC 6.4.1.1). Catalysed by pyruvate carboxylase subunit A: AOC04_19995; pyruvate carboxylase subunit B: AOC04_19990.
Oxaloacetate => Pyruvate. Oxaloacetate <=> Pyruvate + CO2 (R00217, EC 4.1.1.112). Catalysed by oxaloacetate decarboxylase: AOC04_08840.
Pyruvate => Acetate. Pyruvate + Ubiquinone + H2O <=> Acetate + Ubiquinol + CO2 (R03145, EC 1.2.5.1). Catalysed by pyruvate dehydrogenase (quinone): AOC04_04075, AOC04_12075.
Acetate <=> Acetyl-CoA. Succinyl-CoA + Acetate <=> Acetyl-CoA + Succinate (R10343, EC 2.8.3.18). Catalysed by succinyl-CoA:acetate CoA-transferase: AOC04_19805.
Acetyl-CoA => Malonyl-CoA. ATP + Acetyl-CoA + HCO3- <=> ADP + Orthophosphate + Malonyl-CoA (R00742, EC 6.4.1.2). Catalysed by acetyl-CoA carboxylase, biotin carboxylase subunit: AOC04_17670; acetyl-CoA carboxylase carboxyl transferase subunit alpha: AOC04_15075; acetyl-CoA carboxylase carboxyl transferase subunit beta: AOC04_10040; acetyl-CoA carboxylase biotin carboxyl carrier protein: AOC04_17665.
Acetyl-CoA => alpha-Isopropylmalate. alpha-Isopropylmalate + CoA <=> Acetyl-CoA + 3-Methyl-2-oxobutanoic acid + H2O (R01213, EC 2.3.3.13). Catalysed by 2-isopropylmalate synthase: AOC04_01495.
(R)-Lactate => Pyruvate. (R)-Lactate + 2 Ferricytochrome c <=> Pyruvate + 2 Ferrocytochrome c + 2 H+ (R00197, EC 1.1.2.4). Catalysed by D-lactate dehydrogenase (cytochrome): AOC04_16415.
(R)-Lactate => Pyruvate. (R)-Lactate + Acceptor <=> Pyruvate + Reduced acceptor (R00297, EC 1.1.99.6). Catalysed by D-lactate dehydrogenase: AOC04_16925.
(R)-Lactate <=> Pyruvate. (R)-Lactate + NAD+ <=> Pyruvate + NADH + H+ (R00704, EC 1.1.1.28). Catalysed by D-lactate dehydrogenase: AOC04_02560.
Oxaloacetate <=> Phosphoenolpyruvate. ATP + Oxaloacetate <=> ADP + Phosphoenolpyruvate + CO2 (R00341, EC 4.1.1.49). Catalysed by phosphoenolpyruvate carboxykinase (ATP): AOC04_18885.
Phosphoenolpyruvate => Pyruvate. Nucleoside triphosphate + Pyruvate <=> NDP + Phosphoenolpyruvate (R02320, EC 2.7.1.40). Catalysed by pyruvate kinase: AOC04_02860.
(S)-Malate <=> Fumarate. (S)-Malate <=> Fumarate + H2O (R01082, EC 4.2.1.2). Catalysed by fumarate hydratase, class I: AOC04_14065; fumarate hydratase, class II: AOC04_04760, aspA (AOC04_16155).
(S)-Malate <=> Oxaloacetate. (S)-Malate + FAD <=> Oxaloacetate + FADH2 (R01257, EC 1.1.5.4). Catalysed by malate dehydrogenase (quinone): AOC04_00770, AOC04_10350.
Ethanol <=> Acetaldehyde. Ethanol + NADP+ <=> Acetaldehyde + NADPH + H+ (R00746, EC 1.1.1.2). Catalysed by alcohol dehydrogenase (NADP+): AOC04_03240.
Acetaldehyde <=> Acetyl-CoA. Acetaldehyde + CoA + NAD+ <=> Acetyl-CoA + NADH + H+ (R00228, EC 1.2.1.10). Catalysed by acetaldehyde dehydrogenase: AOC04_16960; acetaldehyde/propanal dehydrogenase: AOC04_07830.
Acetaldehyde <=> Acetate. Acetaldehyde + NAD+ + H2O <=> Acetate + NADH + H+ (R00710, EC 1.2.1.3). Catalysed by aldehyde dehydrogenase (NAD+): AOC04_08350.
Acetaldehyde <=> Acetate. Acetaldehyde + NADP+ + H2O <=> Acetate + NADPH + H+ (R00711, EC 1.2.1.-). Catalysed by aldehyde dehydrogenase: AOC04_23050.
Ethanol <=> Acetaldehyde. Ethanol + NAD+ <=> Acetaldehyde + NADH + H+ (R00754, EC 1.1.1.1). Catalysed by S-(hydroxymethyl)glutathione dehydrogenase / alcohol dehydrogenase: AOC04_15035; alcohol dehydrogenase: AOC04_14070.
(R)-S-Lactoylglutathione => (R)-Lactate. (R)-S-Lactoylglutathione + H2O <=> Glutathione + (R)-Lactate (R01736, EC 3.1.2.6). Catalysed by hydroxyacylglutathione hydrolase: AOC04_13650.
(R)-Lactaldehyde <=> Methylglyoxal. (R)-Lactaldehyde + NAD+ <=> Methylglyoxal + NADH + H+ (R02527, EC 1.1.1.79). Catalysed by glyoxylate/hydroxypyruvate reductase: AOC04_11175.
Methylglyoxal => Pyruvate. Methylglyoxal + NAD+ + H2O <=> Pyruvate + NADH + H+ (R00203, EC 1.2.1.22). Catalysed by lactaldehyde dehydrogenase / glycolaldehyde dehydrogenase: AOC04_05995.
(S)-Lactaldehyde => (S)-Lactate. (S)-Lactaldehyde + NAD+ + H2O <=> (S)-Lactate + NADH + H+ (R01446, EC 1.2.1.22). Catalysed by lactaldehyde dehydrogenase / glycolaldehyde dehydrogenase: AOC04_05995.
(R)-S-Lactoylglutathione <=> Methylglyoxal. (R)-S-Lactoylglutathione <=> Glutathione + Methylglyoxal (R02530, EC 4.4.1.5). Catalysed by lactoylglutathione lyase: AOC04_08615.

Other genes on the map
AOC04_15840: bifunctional glyoxylate/hydroxypyruvate reductase B [K00090; EC 1.1.1.79, 1.1.1.81, 1.1.1.215]
AOC04_21025: hypothetical protein [K29029; EC 5.3.2.2]

Modules complete in this genome
Pyruvate oxidation, pyruvate => acetyl-CoA (M00307)
